Aminoacyl-tRNA biosynthesis in unclassified Negativibacillus (metagenomic species pangenome msp_1902)
Subsystem of Gut microbiome atlas model msp_1902, a genome-scale metabolic model of unclassified Negativibacillus (metagenomic species pangenome msp_1902). It holds 13 reactions.
The model file names no subsystems; reactions are grouped by the subsystem or pathway that their identifiers have in BiGG, VMH, KEGG or MetaCyc, so a group may be only a fragment of its pathway.

- ATP + H+ + L-Tyrosine + tRNA(Tyr) => PPi + AMP + L-Tyrosyl-tRNA(Tyr) in the cytosol. L-Tyrosine:tRNA(Tyr) ligase (AMP-forming) (EC 6.1.1.1), no gene assigned.
- ATP + L-Arginine + H+ + tRNA(Arg) => PPi + AMP + L-Arginyl-tRNA in the cytosol. L-Arginine:tRNA(Arg) ligase (AMP-forming) (EC 6.1.1.19), no gene assigned.
- ATP + H+ + L-Cysteine + tRNA(Cys) => PPi + AMP + L-Cysteinyl-tRNA(Cys) in the cytosol. L-Cysteine:tRNA(Cys) ligase (AMP-forming) (EC 6.1.1.16), no gene assigned.
- ATP + L-Glutamine + H+ + tRNA(Gln) => PPi + AMP + Gln-tRNA(Gln) in the cytosol. L-Glutamine:tRNA(Gln) ligase (AMP-forming) (EC 6.1.1.18), no gene assigned.
- ATP + Glycine + H+ + tRNA(Gly) => PPi + AMP + Glycyl-tRNA(Gly) in the cytosol. Glycine:tRNA(Gly) ligase (AMP-forming) (EC 6.1.1.14), no gene assigned.
- ATP + H+ + L-Isoleucine + tRNA(Ile) => PPi + AMP + L-Isoleucyl-tRNA(Ile) in the cytosol. L-Isoleucine:tRNA(Ile) ligase (AMP-forming) (EC 6.1.1.5), no gene assigned.
- ATP + L-Phenylalanine + H+ + tRNA(Phe) => PPi + AMP + L-Phenylalanyl-tRNA(Phe) in the cytosol. L-Phenylalanine:tRNA(Ala) ligase (AMP-forming) (EC 6.1.1.20), no gene assigned.
- ATP + H+ + L-Proline + tRNA(Pro) => PPi + AMP + L-Prolyl-tRNA(Pro) in the cytosol. L-Proline:tRNA(Pro) ligase (AMP-forming) (EC 6.1.1.15), no gene assigned.
- ATP + L-Serine + tRNA(Ser) => PPi + AMP + L-Seryl-tRNA(Ser) in the cytosol. L-Serine:tRNA(Ser) ligase (AMP-forming) (EC 6.1.1.11), no gene assigned.
- ATP + L-Threonine + tRNA(Thr) => PPi + AMP + L-Threonyl-tRNA(Thr) in the cytosol. L-Threonine:tRNA(Thr) ligase (AMP-forming) (EC 6.1.1.3), no gene assigned.
- ATP + L-Tryptophan + H+ + tRNA(Trp) => PPi + AMP + L-Tryptophanyl-tRNA(Trp) in the cytosol. L-Tryptophan -tRNA(Trp) ligase (AMP-forming) (EC 6.1.1.2), no gene assigned.
- ATP + H+ + L-Valine + tRNA(Val) => PPi + AMP + L-Valyl-tRNA(Val) in the cytosol. L-Valine:tRNAVal ligase (AMP-forming) (EC 6.1.1.9), no gene assigned.
- ATP + L-Aspartate + H+ + tRNA(Asp) => PPi + AMP + L-Aspartyl-tRNA(Asp) in the cytosol. L-Aspartate:tRNA(Asp) ligase (AMP-forming) (EC 6.1.1.12, 6.1.1.23), no gene assigned.